Pathway: Cysteine and methionine metabolism - Ectopseudomonas alcaliphila
KEGG pathway pall00270
Organism: Ectopseudomonas alcaliphila (Prokaryotes > Bacteria > other Gammaproteobacteria > Ectopseudomonas)
The steps and any description are KEGG's general ones. This genome's genes are matched to them by orthology.
Class: Metabolism > Amino acid metabolism

Cysteine biosynthesis, serine => cysteine (module M00021, complete in this genome):
1. L-Serine <=> O-Acetyl-L-serine. L-Serine + Acetyl-CoA <=> O-Acetyl-L-serine + CoA (R00586, EC 2.3.1.30). Catalysed by serine O-acetyltransferase: UYA_18110.
2. O-Acetyl-L-serine + Hydrogen sulfide => L-Cysteine. O-Acetyl-L-serine + Hydrogen sulfide <=> L-Cysteine + Acetate (R00897, EC 2.5.1.47). Catalysed by cysteine synthase: UYA_09505.

Methionine biosynthesis, aspartate => homoserine => methionine (module M00017, partly present):
1. L-Aspartate => 4-Phospho-L-aspartate. ATP + L-Aspartate <=> ADP + 4-Phospho-L-aspartate (R00480, EC 2.7.2.4). Catalysed by aspartate kinase: UYA_08725.
2. 4-Phospho-L-aspartate => L-Aspartate 4-semialdehyde. L-Aspartate 4-semialdehyde + Orthophosphate + NADP+ <=> 4-Phospho-L-aspartate + NADPH + H+ (R02291, EC 1.2.1.11). Catalysed by aspartate-semialdehyde dehydrogenase: UYA_10110.
3. L-Aspartate 4-semialdehyde <=> L-Homoserine. L-Homoserine + NAD+ <=> L-Aspartate 4-semialdehyde + NADH + H+ (R01773, EC 1.1.1.3). Catalysed by homoserine dehydrogenase: UYA_13635, UYA_17815. Alternatively: L-Homoserine + NADP+ <=> L-Aspartate 4-semialdehyde + NADPH + H+ (R01775, EC 1.1.1.3). Catalysed by homoserine dehydrogenase: UYA_13635, UYA_17815.
4. L-Homoserine <=> O-Succinyl-L-homoserine. Succinyl-CoA + L-Homoserine <=> CoA + O-Succinyl-L-homoserine (R01777, EC 2.3.1.46). Catalysed by homoserine O-acetyltransferase/O-succinyltransferase: UYA_22160.
5. O-Succinyl-L-homoserine => L-Cystathionine. Reaction R03260. No gene is listed for this step.
6. From the product of step 3: L-Homoserine => O-Phospho-L-homoserine. Reaction R01771. No gene is listed for this step.
7. O-Phospho-L-homoserine => L-Cystathionine. Reaction R13363. No gene is listed for this step.
8. L-Cystathionine => L-Homocysteine. Reaction R01286. No gene is listed for this step.
9. L-Homocysteine => L-Methionine. 5-Methyltetrahydrofolate + L-Homocysteine <=> Tetrahydrofolate + L-Methionine (R00946, EC 2.1.1.13). Catalysed by 5-methyltetrahydrofolate--homocysteine methyltransferase: UYA_12175. Alternatively: 5-Methyltetrahydropteroyltri-L-glutamate + L-Homocysteine <=> Tetrahydropteroyltri-L-glutamate + L-Methionine (R04405, EC 2.1.1.14). Catalysed by 5-methyltetrahydropteroyltriglutamate--homocysteine methyltransferase: UYA_15295.

Methionine degradation (module M00035, partly present):
1. L-Methionine => S-Adenosyl-L-methionine. Orthophosphate + Diphosphate + S-Adenosyl-L-methionine <=> ATP + L-Methionine + H2O (R00177, EC 2.5.1.6). Catalysed by S-adenosylmethionine synthetase: UYA_02030.
2. S-Adenosyl-L-methionine => S-Adenosyl-L-homocysteine. S-Adenosyl-L-methionine + DNA cytosine <=> S-Adenosyl-L-homocysteine + 5-Methylcytosine in DNA (R04858, EC 2.1.1.37). Catalysed by DNA (cytosine-5)-methyltransferase 1: UYA_20020.
3. S-Adenosyl-L-homocysteine => L-Homocysteine. S-Adenosyl-L-homocysteine + H2O <=> Adenosine + L-Homocysteine (R00192, EC 3.13.2.1). Catalysed by adenosylhomocysteinase: UYA_01990.
4. L-Serine + L-Homocysteine => L-Cystathionine. Reaction R01290. No gene is listed for this step.

Further reactions:
- 5'-Methylthioadenosine => S-Methyl-5-thio-D-ribose 1-phosphate. 5'-Methylthioadenosine + Orthophosphate <=> Adenine + S-Methyl-5-thio-D-ribose 1-phosphate (R01402, EC 2.4.2.28). Catalysed by purine-nucleoside/S-methyl-5'-thioadenosine phosphorylase / adenosine deaminase: UYA_04770.
- S-Methyl-5-thio-D-ribose 1-phosphate <=> S-Methyl-5-thio-D-ribulose 1-phosphate (R04420, EC 5.3.1.23). Catalysed by methylthioribose-1-phosphate isomerase: UYA_09875.
- 1,2-Dihydroxy-5-(methylthio)pent-1-en-3-one => 4-Methylthio-2-oxobutanoic acid. 1,2-Dihydroxy-5-(methylthio)pent-1-en-3-one + Oxygen <=> 4-Methylthio-2-oxobutanoic acid + Formate (R07364, EC 1.13.11.54). Catalysed by 1,2-dihydroxy-3-keto-5-methylthiopentene dioxygenase: UYA_14530.
- 4-Methylthio-2-oxobutanoic acid => L-Methionine. 4-Methylthio-2-oxobutanoic acid + L-Glutamate <=> L-Methionine + 2-Oxoglutarate (R07396, EC 2.6.1.57). Catalysed by aromatic-amino-acid transaminase: UYA_09985.
- 5'-Methylthioadenosine => 5'-S-Methyl-5'-thioinosine. 5'-Methylthioadenosine + H2O <=> 5'-S-Methyl-5'-thioinosine + Ammonia (R09660, EC 3.5.4.31). Catalysed by 5-methylthioadenosine/S-adenosylhomocysteine deaminase: UYA_09870.
- 5'-S-Methyl-5'-thioinosine => S-Methyl-5-thio-D-ribose 1-phosphate. 5'-S-Methyl-5'-thioinosine + Orthophosphate <=> Hypoxanthine + S-Methyl-5-thio-D-ribose 1-phosphate (R09668, EC 2.4.2.44). Catalysed by 5'-methylthioinosine phosphorylase: UYA_08265.
- 1,2-Dihydroxy-5-(methylthio)pent-1-en-3-one => 3-(Methylthio)propanoate. 1,2-Dihydroxy-5-(methylthio)pent-1-en-3-one + Oxygen <=> 3-(Methylthio)propanoate + Formate + CO (R07363, EC 1.13.11.53). Catalysed by 1,2-dihydroxy-3-keto-5-methylthiopentene dioxygenase: UYA_14530.
- S-Inosyl-L-homocysteine => S-Adenosyl-L-homocysteine. S-Adenosyl-L-homocysteine + H2O <=> S-Inosyl-L-homocysteine + Ammonia (R00193, EC 3.5.4.28). Catalysed by 5-methylthioadenosine/S-adenosylhomocysteine deaminase: UYA_09870.
- L-Homoserine => O-Acetyl-L-homoserine. Acetyl-CoA + L-Homoserine <=> CoA + O-Acetyl-L-homoserine (R01776, EC 2.3.1.31). Catalysed by homoserine O-acetyltransferase/O-succinyltransferase: UYA_22160.
- 2-Oxobutanoate <=> (S)-2-Aminobutanoate. (S)-2-Aminobutanoate + 2-Oxoglutarate <=> 2-Oxobutanoate + L-Glutamate (R10991, EC 2.6.1.42). Catalysed by branched-chain amino acid aminotransferase: UYA_02685.
- (S)-2-Aminobutanoate => gamma-L-Glutamyl-L-2-aminobutyrate. ATP + L-Glutamate + (S)-2-Aminobutanoate <=> ADP + Orthophosphate + gamma-L-Glutamyl-L-2-aminobutyrate (R10993, EC 6.3.2.2). Catalysed by glutamate---cysteine ligase: UYA_01685.
- gamma-L-Glutamyl-L-2-aminobutyrate => Ophthalmate. ATP + gamma-L-Glutamyl-L-2-aminobutyrate + Glycine <=> ADP + Orthophosphate + Ophthalmate (R10994, EC 6.3.2.3). Catalysed by glutathione synthase: UYA_01900.
- O-Succinyl-L-homoserine => L-Homocysteine. O-Succinyl-L-homoserine + Hydrogen sulfide <=> L-Homocysteine + Succinate (R01288, EC 2.5.1.-). Catalysed by O-succinylhomoserine sulfhydrylase: UYA_10160.
- 3-Sulfino-L-alanine => 3-Sulfinylpyruvate. 3-Sulfino-L-alanine + 2-Oxoglutarate <=> 3-Sulfinylpyruvate + L-Glutamate (R02619, EC 2.6.1.1). Catalysed by aspartate aminotransferase: UYA_16495.
- Mercaptopyruvate => Pyruvate. Mercaptopyruvate + Thioredoxin <=> Hydrogen sulfide + Pyruvate + Thioredoxin disulfide (R03105, EC 2.8.1.2). Catalysed by thiosulfate/3-mercaptopyruvate sulfurtransferase: UYA_02890, UYA_09365.
- L-Cysteine <=> Mercaptopyruvate. L-Cysteine + 2-Oxoglutarate <=> Mercaptopyruvate + Glutamate (R00896, EC 2.6.1.1). Catalysed by aspartate aminotransferase: UYA_16495.
- L-Cysteate <=> 3-Sulfopyruvate. L-Cysteate + 2-Oxoglutarate <=> 3-Sulfopyruvate + L-Glutamate (R02433, EC 2.6.1.1). Catalysed by aspartate aminotransferase: UYA_16495.
- D-Cysteine => Pyruvate. D-Cysteine + H2O <=> Hydrogen sulfide + Ammonia + Pyruvate (R01874, EC 4.4.1.15). Catalysed by D-cysteine desulfhydrase: UYA_13745.
- L-Serine => Dehydroalanine. L-Serine <=> Dehydroalanine + H2O (R00590, EC 4.3.1.17). Catalysed by L-serine dehydratase: UYA_24235.
- O-Phospho-L-serine <=> 3-Phosphonooxypyruvate. O-Phospho-L-serine + 2-Oxoglutarate <=> 3-Phosphonooxypyruvate + L-Glutamate (R04173, EC 2.6.1.52). Catalysed by phosphoserine aminotransferase: UYA_09885.
- 3-Phosphonooxypyruvate <=> 3-Phospho-D-glycerate. 3-Phospho-D-glycerate + NAD+ <=> 3-Phosphonooxypyruvate + NADH + H+ (R01513, EC 1.1.1.95). Catalysed by D-3-phosphoglycerate dehydrogenase / 2-oxoglutarate reductase: UYA_05455, UYA_22755.
- O-Phospho-L-serine => L-Cysteine. O-Phospho-L-serine + Hydrogen sulfide <=> L-Cysteine + Orthophosphate (R07274, EC 2.5.1.47). Catalysed by cysteine synthase: UYA_09505.
- 1-Aminocyclopropane-1-carboxylate => 2-Oxobutanoate. 1-Aminocyclopropane-1-carboxylate + H2O <=> 2-Oxobutanoate + Ammonia (R00997, EC 3.5.99.7). Catalysed by 1-aminocyclopropane-1-carboxylate deaminase: UYA_15585.
- O-Acetyl-L-serine => S-Sulfo-L-cysteine. O-Acetyl-L-serine + Thiosulfate <=> S-Sulfo-L-cysteine + Acetate (R03132, EC 2.5.1.144). Catalysed by S-sulfo-L-cysteine synthase (O-acetyl-L-serine-dependent): UYA_09050.
- L-Methionine S-oxide => L-Methionine. L-Methionine + Thioredoxin disulfide + H2O <=> L-Methionine S-oxide + Thioredoxin (R02025, EC 1.8.4.14). Catalysed by L-methionine (R)-S-oxide reductase: UYA_14410.

Modules complete in this genome:
- Cysteine biosynthesis, serine => cysteine (M00021)
